Pathway: Teichoic acid biosynthesis - Paenibacillus spongiae
KEGG pathway pspn00552
Organism: Paenibacillus spongiae (Prokaryotes > Bacteria > Bacilli > Paenibacillus)
The steps and any description are KEGG's general ones. This genome's genes are matched to them by orthology.
Class: Metabolism > Glycan biosynthesis and metabolism

Teichoic acids (TAs) are a class of cell surface glycopolymers found in the cell wall of Gram-positive bacteria. They are anionic polymers consisting of glycerol phosphate (GroP) or ribitol phosphate (RboP) repeat units linked by phosphodiester bonds. There are two types of teichoic acids: wall teichoic acid (WTA), which is attached to peptidoglycan by a disaccharide linkage unit, and lipoteichoic acid (LTA), which is attached to the plasma membrane by the Glc-DAG anchor. The repat units of both WTA and LTA may further be modified by glycosyl residues and/or D-alanine esters, generating structural variations.

## Reactions
di-trans,poly-cis-Undecaprenyl diphosphate => di-trans,poly-cis-Undecaprenyl phosphate. di-trans,poly-cis-Undecaprenyl diphosphate + H2O <=> di-trans,poly-cis-Undecaprenyl phosphate + Orthophosphate (R05627, EC 3.6.1.27). Catalysed by undecaprenyl-diphosphatase: L1F29_01140, L1F29_08625.
UDP-N-acetyl-D-glucosamine + di-trans,poly-cis-Undecaprenyl phosphate => N-Acetyl-alpha-D-glucosaminyl-diphospho-ditrans,octacis-undecaprenol. UDP-N-acetyl-D-glucosamine + di-trans,poly-cis-Undecaprenyl phosphate <=> N-Acetyl-alpha-D-glucosaminyl-diphospho-ditrans,octacis-undecaprenol + UMP (R12859, EC 2.7.8.33). Catalysed by UDP-GlcNAc:undecaprenyl-phosphate/decaprenyl-phosphate GlcNAc-1-phosphate transferase: L1F29_31800.
N-Acetyl-alpha-D-glucosaminyl-diphospho-ditrans,octacis-undecaprenol + UDP-N-acetyl-D-mannosamine => N-Acetyl-beta-D-mannosaminyl-(1->4)-N-acetyl-alpha-D-glucosaminyl-diphospho-ditrans,octacis-undecaprenol. UDP-N-acetyl-D-mannosamine + N-Acetyl-alpha-D-glucosaminyl-diphospho-ditrans,octacis-undecaprenol <=> N-Acetyl-beta-D-mannosaminyl-(1->4)-N-acetyl-alpha-D-glucosaminyl-diphospho-ditrans,octacis-undecaprenol + UDP (R06129, EC 2.4.1.187). Catalysed by N-acetylglucosaminyldiphosphoundecaprenol N-acetyl-beta-D-mannosaminyltransferase: L1F29_29315, L1F29_31805.
UDP-N-acetyl-alpha-D-glucosamine => UDP-2-acetamido-4-dehydro-2,6-dideoxyglucose. UDP-N-acetyl-alpha-D-glucosamine <=> UDP-2-acetamido-4-dehydro-2,6-dideoxyglucose + H2O (R10266, EC 4.2.1.135). Catalysed by UDP-N-acetylglucosamine 4,6-dehydratase: L1F29_06785.
UDP-D-glucose + 1,2-Diacyl-sn-glycerol => beta-Glc-DAG. UDP-D-glucose + 1,2-Diacyl-sn-glycerol <=> UDP + beta-Glc-DAG (R12898, EC 2.4.1.315). Catalysed by processive 1,2-diacylglycerol beta-glucosyltransferase: L1F29_07180.
UDP-D-glucose + beta-Glc-DAG => Glc2-DAG. UDP-D-glucose + beta-Glc-DAG <=> UDP + Glc2-DAG (R12899, EC 2.4.1.315). Catalysed by processive 1,2-diacylglycerol beta-glucosyltransferase: L1F29_07180.
Phosphatidylglycerol + Glc2-DAG => GroP-Glc2DAG. Phosphatidylglycerol + Glc2-DAG <=> 1,2-Diacyl-sn-glycerol + GroP-Glc2DAG (R12900, EC 2.7.8.20). Catalysed by lipoteichoic acid synthase: L1F29_22540.
Phosphatidylglycerol + GroP-Glc2DAG => Polyglycerolphosphate lipoteichoic acid. n Phosphatidylglycerol + GroP-Glc2DAG <=> n 1,2-Diacyl-sn-glycerol + Polyglycerolphosphate lipoteichoic acid (R12901). Catalysed by lipoteichoic acid synthase: L1F29_22540.
Phosphatidylglycerol + GroP-Gal-Glc-DAG => Polyglycerolphosphate lipoteichoic acid. n Phosphatidylglycerol + GroP-Gal-Glc-DAG <=> n 1,2-Diacyl-sn-glycerol + Polyglycerolphosphate lipoteichoic acid (R12813). Catalysed by lipoteichoic acid synthase: L1F29_22540.

## Other genes on the map
L1F29_03245: LCP family protein [K01005; EC 2.7.8.-]
L1F29_07335: LCP family protein [K01005; EC 2.7.8.-]
L1F29_10285: LCP family protein [K01005; EC 2.7.8.-]
L1F29_13625: LCP family protein [K01005; EC 2.7.8.-]
L1F29_33945: LCP family protein [K01005; EC 2.7.8.-]

## Compounds on the reference map, across all species
UDP-N-acetyl-alpha-D-glucosamine; Choline; D-Alanine; CDP-choline; Phosphatidylglycerol; CDP-glycerol; Choline phosphate; 1,2-Diacyl-sn-glycerol; CDP-ribitol; di-trans,poly-cis-Undecaprenyl diphosphate; UDP-2-acetamido-4-dehydro-2,6-dideoxyglucose; di-trans,poly-cis-Undecaprenyl phosphate; N-Acetyl-beta-D-mannosaminyl-(1->4)-N-acetyl-alpha-D-glucosaminyl-diphospho-ditrans,octacis-undecaprenol; UDP-D-glucose; UDP-D-galactose; UDP-N-acetyl-D-glucosamine; UDP-N-acetyl-D-galactosamine; UDP-N-acetyl-D-mannosamine; beta-GlcNAc-P-undecaprenol; N-Acetyl-alpha-D-glucosaminyl-diphospho-ditrans,octacis-undecaprenol; 4-O-[(2R)-1-Glycerophospho]-N-acetyl-beta-D-mannosaminyl-(1->4)-N-acetyl-alpha-D-glucosaminyl-diphospho-ditrans,octacis-undecaprenol; PolyGroP-WTA; alpha-Glycosylated WTA; Und-PP-GlcNAc-ManNAc-GroP-RboP; PolyRboP-WTA; beta-Glycosylated WTA; (Ala)1 (Glc)1 (GlcNAc)1 (Gro)1 (ManNAc)1 (Rib-ol)2 (*)1 (P)3 (PP-Und)1; (GlcNAc)1 (Gro)2 (ManNAc)1 (P)2 (PP-Und)1; (GlcNAc)1 (Gro)2 (ManNAc)1 (Rib-ol)1 (*)1 (P)3 (PP-Und)1; alpha-O-GlcNAcylated WTA; (Ala)1 (GlcNAc)2 (Gro)2 (ManNAc)1 (Rib-ol)1 (*)1 (P)3 (PP-Und)1; beta-O-GlcNAcylated WTA; (Ala)1 (GlcNAc)2 (Gro)2 (ManNAc)1 (Rib-ol)1 (*)1 (P)3 (PP-Und)1; (GlcNAc)2 (Gro)2 (ManNAc)1 (Rib-ol)1 (*)1 (P)3 (PP-Und)1; (Ala)1 (GlcNAc)2 (Gro)2 (ManNAc)1 (Rib-ol)1 (*)1 (P)3 (PP-Und)1; (Ala)1 (Glc)1 (GlcNAc)1 (Gro)2 (ManNAc)1 (*)1 (P)2 (PP-Und)1; beta-Glc-DAG; Glc2-DAG; GroP-Glc2DAG; Polyglycerolphosphate lipoteichoic acid; (DAG)1 (Glc)2 (GlcNAc)1 (Gro)2 (*)1 (P)2; (Ala)1 (DAG)1 (Glc)2 (GlcNAc)1 (Gro)2 (*)1 (P)2; alpha-Glc-DAG; GalGlc-DAG; GroP-Gal-Glc-DAG; Polyglycerolphosphate lipoteichoic acid; Und-P-Gal; (DAG)1 (Gal)2 (Glc)1 (Gro)2 (*)1 (P)2; (Ala)1 (DAG)1 (Gal)2 (Glc)1 (Gro)2 (*)1 (P)2; UDP-AATGal; (FucNAc4N)1 (PP-Und)1; (FucNAc4N)1 (Glc)1 (PP-Und)1; (FucNAc4N)1 (Glc)1 (Rib-ol)1 (P)1 (PP-Und)1; (FucNAc4N)1 (GalNAc)1 (Glc)1 (Rib-ol)1 (P)1 (PP-Und)1; (FucNAc4N)1 (GalNAc)2 (Glc)1 (Rib-ol)1 (P)1 (PP-Und)1; (Cho)1 (FucNAc4N)1 (GalNAc)2 (Glc)1 (Rib-ol)1 (P)2 (PP-Und)1; (Cho)2 (FucNAc4N)1 (GalNAc)2 (Glc)1 (Rib-ol)1 (P)3 (PP-Und)1; (Cho)4 (FucNAc4N)2 (GalNAc)4 (Glc)2 (Rib-ol)2 (*)1 (P)6 (PP-Und)1; (Cho)4 (DAG)1 (FucNAc4N)2 (GalNAc)4 (Glc)3 (Rib-ol)2 (*)1 (P)6

## Related pathways
Glycerolipid metabolism; Terpenoid backbone biosynthesis
